Organism: Chitinophaga barathri. Proteins placed by automatic annotation (unreviewed entries).

Member: glycine hydroxymethyltransferase (EC 2.1.2.1). Genes: glyA (EG028_21485, A0A3N4MCF9)
  (6R)-5,10-methylene-5,6,7,8-tetrahydrofolate + glycine + H2O = (6S)-5,6,7,8-tetrahydrofolate + L-serine [RHEA:15481]
Member: methylenetetrahydrofolate reductase (NADH) (EC 1.5.1.54); methylenetetrahydrofolate reductase [NAD(P)H] (EC 1.5.1.20). Genes: EG028_16715 (A0A3N4MA06)
  (6S)-5-methyl-5,6,7,8-tetrahydrofolate + NAD(+) = (6R)-5,10-methylene-5,6,7,8-tetrahydrofolate + NADH + H(+) [RHEA:19821]
Member: methenyltetrahydrofolate cyclohydrolase (EC 3.5.4.9); methylenetetrahydrofolate dehydrogenase (NADP(+)) (EC 1.5.1.5). Genes: folD (EG028_22355, A0A3N4M6B5)
  (6R)-5,10-methenyltetrahydrofolate + H2O = (6R)-10-formyltetrahydrofolate + H(+) [RHEA:23700]
  (6R)-5,10-methylene-5,6,7,8-tetrahydrofolate + NADP(+) = (6R)-5,10-methenyltetrahydrofolate + NADPH [RHEA:22812]

Pathway: tetrahydrofolate interconversion (one-carbon metabolism) in Chitinophaga barathri.
